Pathway: Nucleotide excision repair - Ensifer adhaerens OV14
KEGG pathway ead03420
Organism: Ensifer adhaerens OV14 (Prokaryotes > Bacteria > Alphaproteobacteria > Ensifer)
Projected from a reference pathway through KEGG orthologs, so not all of it need apply to this organism.
Class: Genetic Information Processing > Replication and repair

Nucleotide excision repair (NER) is a mechanism to recognize and repair bulky DNA damage caused by compounds, environmental carcinogens, and exposure to UV-light. In humans hereditary defects in the NER pathway are linked to at least three diseases: xeroderma pigmentosum (XP), Cockayne syndrome (CS), and trichothiodystrophy (TTD). The repair of damaged DNA involves at least 30 polypeptides within two different sub-pathways of NER known as transcription-coupled repair (TCR-NER) and global genome repair (GGR-NER). TCR refers to the expedited repair of lesions located in the actively transcribed strand of genes by RNA polymerase II (RNAP II). In GGR-NER the first step of damage recognition involves XPC-hHR23B complex together with XPE complex (in prokaryotes, uvrAB complex). The following steps of GGR-NER and TCR-NER are similar.

Genes
* OV14_2782: putative transcription-repair coupling factor [K03723; EC 5.6.2.4]
* uvrA (OV14_2889): excinuclease ABC subunit A [K03701]
* uvrB (OV14_3114): UvrABC system protein B [K03702]
* uvrC (OV14_2196): UvrABC system protein C [K03703]
* uvrD1 (OV14_a1241): UvrD2 DNA helicase [K03657; EC 5.6.2.4]
* uvrD2 (OV14_3542): DNA helicase II [K03657; EC 5.6.2.4]
* polA (OV14_1034): DNA polymerase I [K02335; EC 2.7.7.7]
* ligA (OV14_3569): DNA ligase [K01972; EC 6.5.1.2]
